Organism: Amphiplicatus metriothermophilus. Proteins placed by automatic annotation (unreviewed entries).

Member: cytochrome-c oxidase (EC 7.1.1.9). Genes: SAMN06297382_0219 (A0A239PIW4)
  4 Fe(II)-[cytochrome c] + O2 + 8 H(+)(in) = 4 Fe(III)-[cytochrome c] + 2 H2O + 4 H(+)(out) [RHEA:11436]

Pathway: oxidative phosphorylation (energy metabolism) in Amphiplicatus metriothermophilus.
